Organism: Ornithobacterium rhinotracheale DSM 15997. Proteins placed by automatic annotation (unreviewed entries).

Sub-pathway: XMP from IMP
Step 1 of 1: IMP dehydrogenase (EC 1.1.1.205). Genes: guaB (Ornrh_1448, I4A0Y7)
  IMP + NAD(+) + H2O = XMP + NADH + H(+) [RHEA:11708]

Pathway: XMP biosynthesis via de novo pathway (purine metabolism) in Ornithobacterium rhinotracheale DSM 15997.
